Pathway: Two-component system - Winogradskyella sp. PG-2
KEGG pathway win02020
Organism: Winogradskyella sp. PG-2 (Prokaryotes > Bacteria > Bacteroidota > Winogradskyella)
Derived from the reference map by orthology, which does not show that the pathway is active here.
Class: Environmental Information Processing > Signal transduction

Interactions and regulation (reference wiring, genes placed by orthology):
Key: -> activation, -| inhibition, => induced expression, =| repressed expression, --- binding, -+- dissociation, ..> indirect effect, -/- lost interaction, ... state change.
Orthophosphate is linked to WPG_1682 [phoR]/WPG_3498 [phoR] (relation type not given)
WPG_1682 [phoR]/WPG_3498 [phoR] -> WPG_1681 [phoB1]/WPG_0751 [phoB1] (phosphorylation)

Genes:
WPG_1682: phosphate regulon sensor protein PhoR [K07636; EC 2.7.13.3]
WPG_3498: two-component system sensor histidine kinase [K07636; EC 2.7.13.3]
WPG_1681: Transcriptional regulatory protein, C-terminal [K07658]
WPG_0751: two-component system response regulator [K07658]
WPG_0294: heme A synthase, cytochrome oxidase biogenesis protein Cox15-CtaA [K02259; EC 1.17.99.9]
WPG_0001: chromosomal replication initiator protein DnaA [K02313]
WPG_2467: D-alanyl-D-alanine dipeptidase [K08641; EC 3.4.13.22]
WPG_2742: D-alanyl-D-alanine carboxypeptidase [K07260; EC 3.4.17.14]
WPG_1645: sensor histidine kinase [K13532; EC 2.7.13.3]
WPG_3433: signaling protein without kinase domain [K08082; EC 2.7.13.3]
WPG_0466: DNA-binding response regulator, LuxR family [K07684]
WPG_0699: DNA-binding response regulator, LuxR family [K07689]
WPG_1856: nitrogen regulatory protein P-II [K04751]
WPG_0370: glutamine synthetase type III, GlnN [K01915; EC 6.3.1.2]
WPG_0371: glutamine synthetase type II, eukaryotic [K01915; EC 6.3.1.2]
WPG_2280: two-component system response regulator [K07713]
WPG_2754: short chain fatty acids transporter [K02106]
WPG_3316: acetyl-CoA acetyltransferase [K00626; EC 2.3.1.9]
WPG_0981: RNA polymerase sigma-54 factor RpoN [K03092]
WPG_1266: cAMP-binding proteins - catabolite gene activator and regulatory subunit of cAMP-dependent protein kinases [K10914]
WPG_2292: outer membrane efflux protein [K12340]
WPG_0875: RND efflux system, outer membrane lipoprotein CmeC [K12340]
WPG_2117: agglutination protein [K12340]
WPG_0998: outer membrane efflux protein precursor [K12340]
WPG_2169: outer membrane efflux protein precursor [K12340]
WPG_0717: outer membrane efflux protein [K12340]
WPG_3232: polysaccharide export outer membrane protein [K01991]
WPG_1977: polysaccharide export outer membrane protein [K01991]
WPG_0804: polysaccharide export outer membrane protein [K01991]
WPG_0189: polysaccharide export outer membrane protein [K01991]
WPG_0002: low molecular weight protein tyrosine phosphatase [K25307; EC 3.1.3.48]
WPG_1978: tyrosine-protein kinase Wzc [K16692; EC 2.7.10.3]
WPG_3233: tyrosine-protein kinase Wzc [K16692; EC 2.7.10.3]
WPG_0806: tyrosine-protein kinase Wzc [K16692; EC 2.7.10.3]
WPG_0188: tyrosine-protein kinase Wzc [K16692; EC 2.7.10.3]
WPG_0100: possible anti-sigma factor [K07165]
WPG_0487: possible anti-sigma factor [K07165]
WPG_1516: putative anti-sigma factor [K07165]
